(R)-pantothenate biosynthesis in Streptomyces luteogriseus

Class: Cofactor biosynthesis. Proteins placed by automatic annotation (unreviewed entries).

Sub-pathway: (R)-pantoate from 3-methyl-2-oxobutanoate
Step 1 of 2: 3-methyl-2-oxobutanoate hydroxymethyltransferase (EC 2.1.2.11). Genes: panB (BJ965_005553, A0A7W7DRL7)
  (6R)-5,10-methylene-5,6,7,8-tetrahydrofolate + 3-methyl-2-oxobutanoate + H2O = 2-dehydropantoate + (6S)-5,6,7,8-tetrahydrofolate [RHEA:11824]
Step 2 of 2: 2-dehydropantoate 2-reductase (EC 1.1.1.169). Genes: BJ965_005413 (A0A7W7GIW2)
  (R)-pantoate + NADP(+) = 2-dehydropantoate + NADPH + H(+) [RHEA:16233]

Sub-pathway: beta-alanine from L-aspartate
Step 1 of 1: aspartate 1-decarboxylase (EC 4.1.1.11). Genes: panD (BJ965_000798, A0A7W7DHL5)
  L-aspartate + H(+) = beta-alanine + CO2 [RHEA:19497]

Sub-pathway: (R)-pantothenate from (R)-pantoate and beta-alanine
Step 1 of 1: pantoate--beta-alanine ligase (AMP-forming) (EC 6.3.2.1). Genes: panC (BJ965_003398, A0A7W7DMV6)
  (R)-pantoate + beta-alanine + ATP = (R)-pantothenate + AMP + diphosphate + H(+) [RHEA:10912]
